Selenocysteinyl-tRNA(Sec) biosynthesis in Streptomyces sioyaensis

Class: Aminoacyl-tRNA biosynthesis. Proteins placed by automatic annotation (unreviewed entries).

Sub-pathway: L-seryl-tRNA(Sec) from L-serine and tRNA(Sec)
Step 1 of 1: serine--tRNA ligase (EC 6.1.1.11). Genes: serS (EST54_29330, A0A4Q1QWG1)
  tRNA(Sec) + L-serine + ATP = L-seryl-tRNA(Sec) + AMP + diphosphate + H(+) [RHEA:42580]
  tRNA(Ser) + L-serine + ATP = L-seryl-tRNA(Ser) + AMP + diphosphate + H(+) [RHEA:12292]
